# Lipid metabolism > lipid degradation > phospholipase activities

Organism: Zoysia japonica ssp. nagirizaki
Source: MapMan bin assignment (PLAZA 5.0)

Lipid metabolism > lipid degradation > phospholipase activities > phospholipase A1 activities (26):
Zjn_sc00063.1.g02360.1.am.mk, Zjn_sc00133.1.g00100.1.sm.mk, Zjn_sc00052.1.g00070.1.am.mk, Zjn_sc00025.1.g00460.1.sm.mk, Zjn_sc00067.1.g00650.1.sm.mk, Zjn_sc00082.1.g00370.1.am.mk, Zjn_sc00016.1.g06010.1.sm.mk, Zjn_sc00209.1.g00370.1.am.mk, Zjn_sc00012.1.g00960.1.am.mk, Zjn_sc00036.1.g00700.1.sm.mkhc, Zjn_sc00082.1.g00310.1.am.mk, Zjn_sc00029.1.g03880.1.am.mk, Zjn_sc00007.1.g10520.1.sm.mk, Zjn_sc00150.1.g00350.1.sm.mkhc, Zjn_sc00027.1.g01090.1.sm.mk, Zjn_sc00105.1.g01160.1.sm.mk, Zjn_sc00022.1.g06820.1.sm.mk, Zjn_sc00052.1.g00080.1.sm.mk, Zjn_sc00071.1.g00470.1.am.mkhc, Zjn_sc00036.1.g00670.1.am.mk, Zjn_sc00109.1.g00260.1.am.mk, Zjn_sc00036.1.g00690.1.sm.mk, Zjn_sc00034.1.g00780.1.am.mk, Zjn_sc00005.1.g08940.1.sm.mkhc, Zjn_sc00009.1.g03660.1.am.mk,
Zjn_sc00034.1.g04190.1.am.mk

Lipid metabolism > lipid degradation > phospholipase activities > phospholipase A2 activities (24):
- Zjn_sc00106.1.g01030.1.am.mkhc
- Zjn_sc00080.1.g01020.1.am.mk
- Zjn_sc00018.1.g03310.1.am.mkhc
- Zjn_sc00003.1.g05930.1.sm.mk
- Zjn_sc00002.1.g07350.1.am.mk
- Zjn_sc00106.1.g01040.1.sm.mkhc
- Zjn_sc00128.1.g00110.1.am.mk
- Zjn_sc00080.1.g01010.1.am.mk
- Zjn_sc00010.1.g00600.1.am.mk
- Zjn_sc00019.1.g02930.1.am.mk
- Zjn_sc00065.1.g01480.1.am.mk
- Zjn_sc00015.1.g03650.1.sm.mkhc
- Zjn_sc00019.1.g02900.1.sm.mk
- Zjn_sc00060.1.g00190.1.sm.mkhc
- Zjn_sc00066.1.g00110.1.sm.mkhc
- Zjn_sc00003.1.g06130.1.am.mk
- Zjn_sc00106.1.g01080.1.sm.mk
- Zjn_sc00065.1.g01500.1.sm.mk
- Zjn_sc00080.1.g01030.1.sm.mkhc
- Zjn_sc00015.1.g03680.1.sm.mkhc
- Zjn_sc00087.1.g00550.1.am.mk
- Zjn_sc05399.1.g00010.1.am.mk
- Zjn_sc00006.1.g00540.1.sm.mkhc
- Zjn_sc00015.1.g03670.1.sm.mkhc

Lipid metabolism > lipid degradation > phospholipase activities > phospholipase C activities (4):
- Zjn_sc00080.1.g00480.1.am.mk
- Zjn_sc00013.1.g10300.1.sm.mk
- Zjn_sc00043.1.g01280.1.am.mk
- Zjn_sc00013.1.g09040.1.sm.mkhc

Lipid metabolism > lipid degradation > phospholipase activities > phospholipase D activities (6):
- Zjn_sc00005.1.g02150.1.am.mkhc
- Zjn_sc00008.1.g05890.1.am.mkhc
- Zjn_sc00009.1.g08860.1.sm.mkhc
- Zjn_sc00010.1.g00530.1.am.mkhc
- Zjn_sc00011.1.g05600.1.sm.mkhc
- Zjn_sc00016.1.g03440.1.am.mk

Identifier: 5.7.2
Parent bin: Lipid metabolism > lipid degradation
Child terms with annotated genes: Lipid metabolism > lipid degradation > phospholipase activities > phospholipase A1 activities (26); Lipid metabolism > lipid degradation > phospholipase activities > phospholipase A2 activities (24); Lipid metabolism > lipid degradation > phospholipase activities > phospholipase C activities (4); Lipid metabolism > lipid degradation > phospholipase activities > phospholipase D activities (6)
